# Pentose and glucuronate interconversions - Chryseobacterium salivictor
KEGG pathway csal00040
Organism: Chryseobacterium salivictor (Prokaryotes > Bacteria > Bacteroidota > Chryseobacterium)
Projected from a reference pathway through KEGG orthologs, so not all of it need apply to this organism.
Only part of this genome's gene assignments is listed here.
Class: Metabolism > Carbohydrate metabolism

[Reactions]
* UDP-glucose <=> UDP-glucuronate. UDP-glucose + H2O + 2 NAD+ <=> UDP-glucuronate + 2 NADH + 2 H+ (R00286, EC 1.1.1.22). Catalysed by UDPglucose 6-dehydrogenase: tuaD (NBC122_00638).
* 4-Deoxy-L-threo-hex-4-enopyranuronate <=> 5-Dehydro-4-deoxy-D-glucuronate (R13196, EC 4.2.99.25). Catalysed by unsaturated pyranuronate lyase: NBC122_01620.
* D-Ribulose 5-phosphate <=> D-Xylulose 5-phosphate (R01529, EC 5.1.3.1). Catalysed by ribulose-phosphate 3-epimerase: rpe (NBC122_02474).
